Pathway: Lysine degradation - Enterococcus gallinarum
KEGG pathway ega00310
Organism: Enterococcus gallinarum (Prokaryotes > Bacteria > Bacilli > Enterococcus)
Genes are placed on KEGG's reference pathway by orthology. The organism may not use every step.
Class: Metabolism > Amino acid metabolism

Reactions:
  5-Oxopentanoate <=> Glutarate. 5-Oxopentanoate + NAD+ + H2O <=> Glutarate + NADH + H+ (R02401, EC 1.2.1.20). Catalysed by succinate-semialdehyde dehydrogenase / glutarate-semialdehyde dehydrogenase: AL523_12800.
  Enzyme N6-(dihydrolipoyl)lysine => Enzyme N6-(lipoyl)lysine. Enzyme N6-(dihydrolipoyl)lysine + NAD+ <=> Enzyme N6-(lipoyl)lysine + NADH + H+ (R07618, EC 1.8.1.4). Catalysed by dihydrolipoyl dehydrogenase: lpdA (AL523_11980).
  D-Lysine <=> 6-Amino-2-oxohexanoate. D-Lysine + 2-Oxo acid <=> 6-Amino-2-oxohexanoate + D-Amino acid (R02851, EC 2.6.1.21). Catalysed by D-alanine transaminase: dat (AL523_12695).
